NAD Metabolism in Alicyclobacillus pomorum DSM 14955
Subsystem of EMBL GEMs Alicyclobacillus pomorum DSM 14955, a genome-scale metabolic model of Alicyclobacillus pomorum DSM 14955. It holds 4 reactions and 3 genes.
The model file names no subsystems; reactions are grouped by the subsystem or pathway that their identifiers have in BiGG, VMH, KEGG or MetaCyc, so a group may be only a fragment of its pathway.

reaction | equation | compartment | EC | gene rule | PMID
NMNHYD: Nicotinamide ribonucleotide phosphohydrolase | H2O + NMN => Phosphate + N Ribosylnicotinamide C11H15N2O5 | cytosol | 3.1.3.5 | WP_026964996.1 or WP_084453724.1 | -
PNP: Purine nucleoside phosphorylase | Phosphate + N Ribosylnicotinamide C11H15N2O5 <=> H+ + Nicotinamide + Alpha-D-Ribose 1-phosphate | cytosol | 2.4.2.1 | WP_026963675.1 | -
NICRNS: Nicotinate D-ribonucleotide synthase (ATP) | ATP + Nicotinate D-ribonucleoside => ADP + H+ + Nicotinate D-ribonucleotide | cytosol | 2.7.1.173 | WP_084453724.1 | -
NT5C: 5'-nucleotidase | H2O + Nicotinate D-ribonucleotide => Phosphate + Nicotinate D-ribonucleoside | cytosol | 3.1.3.5 | WP_026964996.1 or WP_084453724.1 | -

Genes: WP_084453724.1, WP_026964996.1, WP_026963675.1